salidroside biosynthesis

Organism: Zea mays CML333
Source: MaizeGDB_E2P2_CML333 E2P2 pathway table (computationally predicted pathway/genome database)

Reactions in order:
1. L-tyrosine + H+ => tyramine + CO2 (EC 4.1.1.28, 4.1.1.25; TYROSINE-DECARBOXYLASE-RXN)
   enzyme: aromatic-L-amino-acid decarboxylase, encoded by Zm00026ab006620, Zm00026ab006630, Zm00026ab006670, Zm00026ab048710, Zm00026ab295600
2. tyramine + dioxygen + H2O => (4-hydroxyphenyl)acetaldehyde + ammonium + hydrogen peroxide (EC 1.4.3.4; RXN-5821)
   no enzyme is linked to this step in the database
3. H+ + (4-hydroxyphenyl)acetaldehyde + NADH => 4-tyrosol + NAD+ (EC 1.1.1.1; RXN3O-4113)
   enzyme: alcohol dehydrogenase, encoded by Zm00026ab007010, Zm00026ab007020, Zm00026ab026520, Zm00026ab026530, Zm00026ab026540, Zm00026ab056770, Zm00026ab069950, Zm00026ab170030, Zm00026ab187070, Zm00026ab261610
4. 4-tyrosol + UDP-α-D-glucose => salidroside + UDP + H+ (RXN-12370)
   no enzyme is linked to this step in the database

Genes (15): Zm00026ab006620, Zm00026ab006630, Zm00026ab006670, Zm00026ab048710, Zm00026ab295600, Zm00026ab007010, Zm00026ab007020, Zm00026ab026520, Zm00026ab026530, Zm00026ab026540, Zm00026ab056770, Zm00026ab069950, Zm00026ab170030, Zm00026ab187070, Zm00026ab261610

Identifier: PWY-6802
Pathway class: Secondary Metabolite Biosynthesis
Evidence in the reference record: computational

Summary (from the reference record of this pathway):
salidroside is an important pharmaceutical compound isolated from Rhodiola species. These species are mainly found in alpine regions of Asia and Scandinavia. salidroside is an adaptogen with medicinal properties such as anti-fatigue, anti-senescence and anti-radiation effects. Natural habitats are limiting for its continuous supply and the cultivation of this plant requires 4-5 years, therefore, alternate ways to produce salidroside have been explored using in vitro studies. salidroside is a phenylethanoid glycoside and is derived from phenylalanine or L-tyrosine. Over expression of PAL gene did not increase salidroside production as shown in this study [PMID 18426479]. salidroside production, using Rhodiola sachalinensis hairy roots induced by Agrobacterium rhizogenes gave promising yields. The optimal concentration of the precursors; tyrosol, phenylalanine and L-tyrosine along with elicitor concentration was established in this study [PMID 17329834]. salidroside is mainly found in the roots. The glycosylation of tyrosol is the final step of the biosynthesis of salidroside, the glycosyltransferases responsible for salidroside biosynthesis have been isolated [PMID 21497865] and [PMID 17333022]. The biosynthesis of tyrosol was worked out latter; its precursor was thought to be tyramine, which is synthesized from L-tyrosine. The isolation and over expression of a tyrosine decarboxylase resulted in the increase in tyrosol and salidroside production, indicating its role in the biosynthesis of salidroside [PMID 21538102]. Further, in this study [PMID 15227984] it has been shown that red light promotes salidroside production but decreases the plant biomass.
